# Alanine, aspartate and glutamate metabolism - Caldimonas brevitalea
KEGG pathway pbh00250
Organism: Caldimonas brevitalea (Prokaryotes > Bacteria > Betaproteobacteria > Caldimonas)
Derived from the reference map by orthology, which does not show that the pathway is active here.
Class: Metabolism > Amino acid metabolism

Reactions
Succinate semialdehyde => Succinate. Succinate semialdehyde + NAD+ + H2O <=> Succinate + NADH + H+ (R00713, EC 1.2.1.16). Catalysed by succinate-semialdehyde dehydrogenase / glutarate-semialdehyde dehydrogenase: gabD (AAW51_1678).
Succinate semialdehyde => Succinate. Succinate semialdehyde + NADP+ + H2O <=> Succinate + NADPH + H+ (R00714, EC 1.2.1.16, 1.2.1.79). Catalysed by succinate-semialdehyde dehydrogenase / glutarate-semialdehyde dehydrogenase: gabD.
L-Glutamate <=> Ammonia + 2-Oxoglutarate. L-Glutamate + NAD+ + H2O <=> 2-Oxoglutarate + Ammonia + NADH + H+ (R00243, EC 1.4.1.3). Catalysed by glutamate dehydrogenase (NAD(P)+): AAW51_3907.
L-Glutamate <=> Ammonia + 2-Oxoglutarate. L-Glutamate + NADP+ + H2O <=> 2-Oxoglutarate + Ammonia + NADPH + H+ (R00248, EC 1.4.1.13, 1.4.1.3). Catalysed by glutamate dehydrogenase (NAD(P)+): AAW51_3907; glutamate synthase (NADPH) large chain: gltB (AAW51_0964); glutamate synthase (NADPH) small chain: gltD (AAW51_0965).
L-Glutamine + 2-Oxoglutarate => L-Glutamate. 2 L-Glutamate + NADP+ <=> L-Glutamine + 2-Oxoglutarate + NADPH + H+ (R00114, EC 1.4.1.13). Catalysed by glutamate synthase (NADPH) large chain: gltB; glutamate synthase (NADPH) small chain: gltD.
L-Glutamate => L-Glutamine. ATP + L-Glutamate + Ammonia <=> ADP + Orthophosphate + L-Glutamine (R00253, EC 6.3.1.2). Catalysed by glutamine synthetase: glnA (AAW51_2985).
L-Glutamine => Ammonia + L-Glutamate. L-Glutamine + H2O <=> L-Glutamate + Ammonia (R00256, EC 3.5.1.38, 6.3.5.5). Catalysed by carbamoyl-phosphate synthase large subunit: carB (AAW51_2215); carbamoyl-phosphate synthase small subunit: carA (AAW51_2214); glutamin-(asparagin-)ase: aspQ (AAW51_1003).
L-Glutamine => Carbamoyl phosphate. 2 ATP + L-Glutamine + HCO3- + H2O <=> 2 ADP + Orthophosphate + L-Glutamate + Carbamoyl phosphate (R00575, EC 6.3.5.5). Catalysed by carbamoyl-phosphate synthase large subunit: carB; carbamoyl-phosphate synthase small subunit: carA.
L-Glutamine => D-Glucosamine 6-phosphate. L-Glutamine + D-Fructose 6-phosphate <=> L-Glutamate + D-Glucosamine 6-phosphate (R00768, EC 2.6.1.16). Catalysed by glutamine---fructose-6-phosphate transaminase (isomerizing): glmS (AAW51_0575), glmS (AAW51_4930).
L-Glutamine => 5-Phosphoribosylamine. 5-Phosphoribosylamine + Diphosphate + L-Glutamate <=> L-Glutamine + 5-Phospho-alpha-D-ribose 1-diphosphate + H2O (R01072, EC 2.4.2.14). Catalysed by amidophosphoribosyltransferase: purF (AAW51_1597).
(S)-1-Pyrroline-5-carboxylate <=> L-Glutamate. (S)-1-Pyrroline-5-carboxylate + NAD+ + 2 H2O <=> L-Glutamate + NADH + H+ (R00707, EC 1.2.1.88). Catalysed by RHH-type transcriptional regulator, proline utilization regulon repressor / proline dehydrogenase / delta 1-pyrroline-5-carboxylate dehydrogenase: putA (AAW51_5413).
(S)-1-Pyrroline-5-carboxylate <=> L-Glutamate. (S)-1-Pyrroline-5-carboxylate + NADP+ + 2 H2O <=> L-Glutamate + NADPH + H+ (R00708, EC 1.2.1.88). Catalysed by RHH-type transcriptional regulator, proline utilization regulon repressor / proline dehydrogenase / delta 1-pyrroline-5-carboxylate dehydrogenase: putA.
L-Alanine <=> Pyruvate. L-Alanine + 2-Oxoglutarate <=> Pyruvate + L-Glutamate (R00258, EC 2.6.1.2). Catalysed by alanine-synthesizing transaminase: alaA (AAW51_2359).
L-Aspartate => Oxaloacetate. L-Aspartate + H2O + Oxygen <=> Oxaloacetate + Ammonia + Hydrogen peroxide (R00357, EC 1.4.3.16). Catalysed by L-aspartate oxidase: nadB (AAW51_2368).
L-Asparagine => L-Aspartate. L-Asparagine + H2O <=> L-Aspartate + Ammonia (R00485, EC 3.5.1.1, 3.5.1.38). Catalysed by L-asparaginase: AAW51_2566; glutamin-(asparagin-)ase: aspQ; L-asparaginase / beta-aspartyl-peptidase: iaaA (AAW51_1163).
L-Aspartate <=> D-Aspartate (R00491, EC 5.1.1.13). Catalysed by aspartate racemase: AAW51_4242.
L-Aspartate <=> L-Asparagine. ATP + L-Aspartate + L-Glutamine + H2O <=> AMP + Diphosphate + L-Asparagine + L-Glutamate (R00578, EC 6.3.5.4). Catalysed by asparagine synthase (glutamine-hydrolysing): asnB (AAW51_4427).
L-Aspartate => N6-(1,2-Dicarboxyethyl)-AMP. GTP + IMP + L-Aspartate <=> GDP + Orthophosphate + N6-(1,2-Dicarboxyethyl)-AMP (R01135, EC 6.3.4.4). Catalysed by adenylosuccinate synthase: purA (AAW51_2300).
N6-(1,2-Dicarboxyethyl)-AMP => Fumarate. N6-(1,2-Dicarboxyethyl)-AMP <=> Fumarate + AMP (R01083, EC 4.3.2.2). Catalysed by adenylosuccinate lyase: purB (AAW51_0235).
L-Aspartate => N-Carbamoyl-L-aspartate. Carbamoyl phosphate + L-Aspartate <=> Orthophosphate + N-Carbamoyl-L-aspartate (R01397, EC 2.1.3.2). Catalysed by aspartate carbamoyltransferase catalytic subunit: pyrB (AAW51_1084).
L-Aspartate => N-(L-Arginino)succinate. ATP + L-Citrulline + L-Aspartate <=> AMP + Diphosphate + N-(L-Arginino)succinate (R01954, EC 6.3.4.5). Catalysed by argininosuccinate synthase: argG (AAW51_3054).
N-(L-Arginino)succinate => Fumarate. N-(L-Arginino)succinate <=> Fumarate + L-Arginine (R01086, EC 4.3.2.1). Catalysed by argininosuccinate lyase: argH (AAW51_1407).
